DTDP-L-rhamnose biosynthesis in Paenibacillus larvae subsp. larvae DSM 25430

Class: Carbohydrate biosynthesis. Proteins placed by automatic annotation (unreviewed entries).

Member: dTDP-4-dehydrorhamnose 3,5-epimerase (EC 5.1.3.13). Genes: rmlC (ERIC2_c01880, V9W279), rfbC (ERIC2_c03960, V9W2D7)
  dTDP-4-dehydro-6-deoxy-alpha-D-glucose = dTDP-4-dehydro-beta-L-rhamnose [RHEA:16969]
Other members. Genes: spsK (ERIC2_c03980, V9W3S2), ERIC2_c29030 (V9W948)
